Organism: Pan troglodytes

Receptors in cell-cell communication lists:
CNTNAP1: listed by ConnectomeDB2025; inferred from the human pair; PMID 31501903
NRCAM: listed by ConnectomeDB2025; inferred from the human pair; PMID 8922386, 9321706

Ligand: NFASC